Degradation of flavonoids - Sorangium cellulosum So0157-2
KEGG pathway scu00946
Organism: Sorangium cellulosum So0157-2 (Prokaryotes > Bacteria > Myxococcota > Sorangium)
Genes are placed on KEGG's reference pathway by orthology. The organism may not use every step.
Class: Metabolism > Biosynthesis of other secondary metabolites

[Reactions]
- Daidzin => Daidzein. Daidzin + H2O <=> Daidzein + beta-D-Glucose (R13051, EC 3.2.1.21). Catalysed by beta-glucosidase: SCE1572_13310, SCE1572_15600, SCE1572_31615, SCE1572_43480, SCE1572_40565; beta-glucosidase: SCE1572_20985, SCE1572_25345, SCE1572_44285, SCE1572_25980, SCE1572_31960.
- Genistin => Genistein. Genistin + H2O <=> Genistein + beta-D-Glucose (R13052, EC 3.2.1.21). Catalysed by beta-glucosidase: SCE1572_13310, SCE1572_15600, SCE1572_31615, SCE1572_43480, SCE1572_40565; beta-glucosidase: SCE1572_20985, SCE1572_25345, SCE1572_44285, SCE1572_25980, SCE1572_31960.
- Isoquercitrin => Quercetin. Isoquercitrin + H2O <=> Quercetin + beta-D-Glucose (R13065, EC 3.2.1.21). Catalysed by beta-glucosidase: SCE1572_13310, SCE1572_15600, SCE1572_31615, SCE1572_43480, SCE1572_40565; beta-glucosidase: SCE1572_20985, SCE1572_25345, SCE1572_44285, SCE1572_25980, SCE1572_31960.
- Naringenin 7-O-beta-D-glucoside => Naringenin. Naringenin 7-O-beta-D-glucoside + H2O <=> Naringenin + beta-D-Glucose (R13081, EC 3.2.1.21). Catalysed by beta-glucosidase: SCE1572_13310, SCE1572_15600, SCE1572_31615, SCE1572_43480, SCE1572_40565; beta-glucosidase: SCE1572_20985, SCE1572_25345, SCE1572_44285, SCE1572_25980, SCE1572_31960.
